L-phenylalanine degradation in Paenibacillus tianmuensis

Class: Amino-acid degradation. Proteins placed by automatic annotation (unreviewed entries).

Other members. Genes: SAMN04487970_1012108 (A0A1G4R6U6)
